EMBL GEMs Granulosicoccus antarcticus IMCC3135: Sulfur metabolism
Organism: Granulosicoccus antarcticus IMCC3135
4 reactions and 3 genes.
The model file names no subsystems; reactions are grouped by the subsystem or pathway that their identifiers have in BiGG, VMH, KEGG or MetaCyc, so a group may be only a fragment of its pathway.

1. FMNH2 dependent monooxygenase
   Reduced FMN + O2 + Taurine -> Aminoacetaldehyde + FMN + H+ + H2O + Sulfite  (cytosol)
   Genes: WP_088917900.1

2. Sulfite reductase (NADPH2), EC 1.8.1.2
   5 H+ + 3 NADPH + Sulfite -> 3 H2O + Hydrogen sulfide + 3 NADP+  (cytosol)
   Genes: WP_088920685.1 and WP_088920686.1

3. Thiosulfate Reductase, EC 2.8.1.3
   2 Reduced glutathione + Thiosulfate <-> Oxidized glutathione + Hydrogen sulfide + Sulfite  (cytosol)

4. Metanesulfonate reductase  NADPH2, EC 1.8.2.2
   3 H2O + 3 NADP+ + Methanethiol <-> 4 H+ + Methanesulfonate + 3 NADPH  (cytosol)